A KEGG organism pathway
Organism: Candida dubliniensis (Eukaryotes > Fungi > Ascomycetes > Pichiomycetes)
Projected from a reference pathway through KEGG orthologs, so not all of it need apply to this organism.

Reaction sequence 1
1) Acetyl-CoA + Oxaloacetate <=> Citrate. Citrate + CoA <=> Acetyl-CoA + H2O + Oxaloacetate (R00351, EC 2.3.3.1). Catalysed by citrate synthase: CD36_28700.
2) Citrate <=> Isocitrate. Citrate <=> cis-Aconitate + H2O (R01325, EC 4.2.1.3). Catalysed by aconitate hydratase: CD36_33840. Then: Isocitrate <=> cis-Aconitate + H2O (R01900, EC 4.2.1.3). Catalysed by aconitate hydratase: CD36_33840. Alternatively: Citrate <=> Isocitrate (R01324, EC 4.2.1.3). Catalysed by aconitate hydratase: CD36_33840.
3) Isocitrate => 2-Oxoglutarate. Isocitrate + NADP+ <=> Oxalosuccinate + NADPH + H+ (R01899, EC 1.1.1.42). Catalysed by isocitrate dehydrogenase: CD36_27320, CD36_20310. Then: Oxalosuccinate <=> 2-Oxoglutarate + CO2 (R00268, EC 1.1.1.42). Catalysed by isocitrate dehydrogenase: CD36_27320, CD36_20310. Alternatively: Isocitrate + NADP+ <=> 2-Oxoglutarate + CO2 + NADPH + H+ (R00267, EC 1.1.1.42). Catalysed by isocitrate dehydrogenase: CD36_27320, CD36_20310. Alternatively: Isocitrate + NAD+ <=> 2-Oxoglutarate + CO2 + NADH + H+ (R00709, EC 1.1.1.41). Catalysed by isocitrate dehydrogenase (NAD+): CD36_17850, CD36_09070.
4) 2-Oxoglutarate + Enzyme N6-(lipoyl)lysine => [Dihydrolipoyllysine-residue succinyltransferase] S-succinyldihydrolipoyllysine. 2-Oxoglutarate + Thiamin diphosphate <=> 3-Carboxy-1-hydroxypropyl-ThPP + CO2 (R00621, EC 1.2.4.2). Catalysed by 2-oxoglutarate dehydrogenase E1 component: CD36_80800. Then: 3-Carboxy-1-hydroxypropyl-ThPP + Enzyme N6-(lipoyl)lysine <=> [Dihydrolipoyllysine-residue succinyltransferase] S-succinyldihydrolipoyllysine + Thiamin diphosphate (R03316, EC 1.2.4.2). Catalysed by 2-oxoglutarate dehydrogenase E1 component: CD36_80800. Alternatively: 2-Oxoglutarate + Enzyme N6-(lipoyl)lysine <=> [Dihydrolipoyllysine-residue succinyltransferase] S-succinyldihydrolipoyllysine + CO2 (R01700, EC 1.2.4.2). Catalysed by 2-oxoglutarate dehydrogenase E1 component: CD36_80800.
5) [Dihydrolipoyllysine-residue succinyltransferase] S-succinyldihydrolipoyllysine <=> Succinyl-CoA + Enzyme N6-(dihydrolipoyl)lysine. Succinyl-CoA + Enzyme N6-(dihydrolipoyl)lysine <=> CoA + [Dihydrolipoyllysine-residue succinyltransferase] S-succinyldihydrolipoyllysine (R02570, EC 2.3.1.61). Catalysed by 2-oxoglutarate dehydrogenase E2 component (dihydrolipoamide succinyltransferase): CD36_33050.
6) Enzyme N6-(dihydrolipoyl)lysine <=> Enzyme N6-(lipoyl)lysine. Enzyme N6-(dihydrolipoyl)lysine + NAD+ <=> Enzyme N6-(lipoyl)lysine + NADH + H+ (R07618, EC 1.8.1.4). Catalysed by dihydrolipoyl dehydrogenase: CD36_33030.
7) Succinyl-CoA <=> Succinate. GTP + Succinate + CoA <=> GDP + Orthophosphate + Succinyl-CoA (R00432, EC 6.2.1.4). Catalysed by succinyl-CoA synthetase alpha subunit: CD36_01550; succinyl-CoA synthetase beta subunit: CD36_32310. Alternatively: ITP + Succinate + CoA <=> IDP + Orthophosphate + Succinyl-CoA (R00727, EC 6.2.1.4). Catalysed by succinyl-CoA synthetase alpha subunit: CD36_01550; succinyl-CoA synthetase beta subunit: CD36_32310.
8) Succinate <=> Fumarate. Quinone + Succinate <=> Hydroquinone + Fumarate (R02164, EC 1.3.5.1). Catalysed by succinate dehydrogenase (ubiquinone) flavoprotein subunit: CD36_05000, CD36_46090; succinate dehydrogenase (ubiquinone) iron-sulfur subunit: CD36_30410; succinate dehydrogenase (ubiquinone) cytochrome b560 subunit: CD36_16550; succinate dehydrogenase (ubiquinone) membrane anchor subunit: CD36_54880, CD36_03670.
9) Fumarate <=> (S)-Malate. (S)-Malate <=> Fumarate + H2O (R01082, EC 4.2.1.2). Catalysed by fumarate hydratase, class II: CD36_29890, CD36_87520.
10) (S)-Malate <=> Oxaloacetate. (S)-Malate + NAD+ <=> Oxaloacetate + NADH + H+ (R00342, EC 1.1.1.37). Catalysed by malate dehydrogenase: CD36_24490, CD36_25650, CD36_41790.

Reaction sequence 2
1) Pyruvate + Thiamin diphosphate => 2-(alpha-Hydroxyethyl)thiamine diphosphate. Pyruvate + Thiamin diphosphate <=> 2-(alpha-Hydroxyethyl)thiamine diphosphate + CO2 (R00014, EC 1.2.4.1). Catalysed by pyruvate dehydrogenase E1 component subunit alpha: CD36_46580; pyruvate dehydrogenase E1 component subunit beta: CD36_43720.
2) 2-(alpha-Hydroxyethyl)thiamine diphosphate + Enzyme N6-(lipoyl)lysine <=> [Dihydrolipoyllysine-residue acetyltransferase] S-acetyldihydrolipoyllysine + Thiamin diphosphate (R03270, EC 1.2.4.1). Catalysed by pyruvate dehydrogenase E1 component subunit alpha: CD36_46580; pyruvate dehydrogenase E1 component subunit beta: CD36_43720.
3) [Dihydrolipoyllysine-residue acetyltransferase] S-acetyldihydrolipoyllysine <=> Acetyl-CoA + Enzyme N6-(dihydrolipoyl)lysine. Acetyl-CoA + Enzyme N6-(dihydrolipoyl)lysine <=> CoA + [Dihydrolipoyllysine-residue acetyltransferase] S-acetyldihydrolipoyllysine (R02569, EC 2.3.1.12). Catalysed by pyruvate dehydrogenase E2 component (dihydrolipoyllysine-residue acetyltransferase): CD36_71470.
* Alternative to steps 1-3: Pyruvate => Acetyl-CoA. Pyruvate + CoA + NAD+ <=> Acetyl-CoA + CO2 + NADH + H+ (R00209, EC 1.2.1.104). Catalysed by pyruvate dehydrogenase E1 component subunit alpha: CD36_46580; pyruvate dehydrogenase E1 component subunit beta: CD36_43720; dihydrolipoyl dehydrogenase: CD36_33030; pyruvate dehydrogenase E2 component (dihydrolipoyllysine-residue acetyltransferase): CD36_71470.
4) Enzyme N6-(dihydrolipoyl)lysine <=> Enzyme N6-(lipoyl)lysine. Reaction R07618 (CD36_33030), as in step 6 of reaction sequence 1.

Further reactions
* Oxaloacetate => Phosphoenolpyruvate. ATP + Oxaloacetate <=> ADP + Phosphoenolpyruvate + CO2 (R00341, EC 4.1.1.49). Catalysed by phosphoenolpyruvate carboxykinase (ATP): PCK1 (CD36_25230).
* Pyruvate => Oxaloacetate. ATP + Pyruvate + HCO3- <=> ADP + Orthophosphate + Oxaloacetate (R00344, EC 6.4.1.1). Catalysed by pyruvate carboxylase: CD36_43660.

Compounds on the reference map, across all species
Pyruvate; Acetyl-CoA; 2-Oxoglutarate; Oxaloacetate; Succinate; Thiamin diphosphate; Phosphoenolpyruvate; Succinyl-CoA; Fumarate; (S)-Malate; Citrate; Isocitrate; cis-Aconitate; 2-(alpha-Hydroxyethyl)thiamine diphosphate; Oxalosuccinate; 3-Carboxy-1-hydroxypropyl-ThPP; Enzyme N6-(lipoyl)lysine; Enzyme N6-(dihydrolipoyl)lysine; [Dihydrolipoyllysine-residue succinyltransferase] S-succinyldihydrolipoyllysine; [Dihydrolipoyllysine-residue acetyltransferase] S-acetyldihydrolipoyllysine

Name of this pathway: Citrate cycle (TCA cycle) - Candida dubliniensis
KEGG pathway cdu00020
Class: Metabolism > Carbohydrate metabolism

The citrate cycle (TCA cycle, Krebs cycle) is an important aerobic pathway for the final steps of the oxidation of carbohydrates and fatty acids. The cycle starts with acetyl-CoA, the activated form of acetate, derived from glycolysis and pyruvate oxidation for carbohydrates and from beta oxidation of fatty acids. The two-carbon acetyl group in acetyl-CoA is transferred to the four-carbon compound of oxaloacetate to form the six-carbon compound of citrate. In a series of reactions two carbons in citrate are oxidized to CO2 and the reaction pathway supplies NADH for use in the oxidative phosphorylation and other metabolic processes. The pathway also supplies important precursor metabolites including 2-oxoglutarate. At the end of the cycle the remaining four-carbon part is transformed back to oxaloacetate. According to the genome sequence data, many organisms seem to lack genes for the full cycle, but contain genes for specific segments.

Modules complete in this genome
* Citrate cycle, first carbon oxidation, oxaloacetate => 2-oxoglutarate (M00010)
* Citrate cycle, second carbon oxidation, 2-oxoglutarate => oxaloacetate (M00011)
* Gluconeogenesis, oxaloacetate => fructose-6P (M00003)
* Citrate cycle (TCA cycle, Krebs cycle) (M00009)
* Pyruvate oxidation, pyruvate => acetyl-CoA (M00307)

Related pathways
* Glycolysis / Gluconeogenesis; Ascorbate and aldarate metabolism; Fatty acid biosynthesis; Fatty acid elongation; Fatty acid degradation; Oxidative phosphorylation; Arginine biosynthesis; Alanine, aspartate and glutamate metabolism; Valine, leucine and isoleucine degradation; Tyrosine metabolism; D-Amino acid metabolism; Glyoxylate and dicarboxylate metabolism
